Pentose phosphate pathway in Lachnospiraceae nov ERR2230058
Subsystem of AGORA2 Lachnospiraceae nov ERR2230058, a genome-scale metabolic model of Lachnospiraceae nov ERR2230058, version 2.01. It holds 15 reactions and 20 genes.
Reactions are grouped by the subsystem they have in other AGORA2 strains.

1. Deoxyribokinase, EC 2.7.1.15
   ATP + 2-deoxy-D-ribose => 2-deoxy-D-ribose 5-phosphate(2-) + ADP + H+  (cytoplasm)
   Genes: ERR2230058.contigs.RAST.CDS.581
   Rhea 30874; KEGG R02750; MetaNetX MNXR97781

2. 2-Deoxy-D-ribose-5-phosphate acetaldehyde-lyase, EC 4.1.2.4
   2-deoxy-D-ribose 5-phosphate(2-) <=> Acetaldehyde + Glyceraldehyde 3-phosphate  (cytoplasm)
   Genes: ERR2230058.contigs.RAST.CDS.2139
   MetaNetX MNXR50871

3. Transaldolase, EC 2.2.1.2
   Glyceraldehyde 3-phosphate + Sedoheptulose 7-phosphate <=> D-Erythrose 4-phosphate + D-Fructose 6-phosphate  (cytoplasm)
   Genes: ERR2230058.contigs.RAST.CDS.924
   KEGG R01827; MetaNetX MNXR104715

4. Sedoheptulose 1,7-bisphosphate D-glyceraldehyde-3-phosphate-lyase, EC 4.1.2.13
   Sedoheptulose 1,7-bisphosphate <=> Dihydroxyacetone phosphate + D-Erythrose 4-phosphate  (cytoplasm)
   Genes: ERR2230058.contigs.RAST.CDS.1658
   MetaNetX MNXR2186

5. Transketolase, EC 2.2.1.1
   D-Erythrose 4-phosphate + D-xylulose 5-phosphate(2-) <=> D-Fructose 6-phosphate + Glyceraldehyde 3-phosphate  (cytoplasm)
   Genes: ERR2230058.contigs.RAST.CDS.926 or ERR2230058.contigs.RAST.CDS.1525 or ERR2230058.contigs.RAST.CDS.2517 or ERR2230058.contigs.RAST.CDS.925 or ERR2230058.contigs.RAST.CDS.2516 or ERR2230058.contigs.RAST.CDS.1526
   KEGG R01830; MetaNetX MNXR104869

6. Transketolase, EC 2.2.1.1
   alpha-D-Ribose 5-phosphate + D-xylulose 5-phosphate(2-) <=> Glyceraldehyde 3-phosphate + Sedoheptulose 7-phosphate  (cytoplasm)
   Genes: ERR2230058.contigs.RAST.CDS.926 or ERR2230058.contigs.RAST.CDS.2517 or ERR2230058.contigs.RAST.CDS.1525 or ERR2230058.contigs.RAST.CDS.2516 or ERR2230058.contigs.RAST.CDS.925 or ERR2230058.contigs.RAST.CDS.1526
   MetaNetX MNXR104868

7. ATPSedoheptulose 7-phosphate 1-phosphotransferase, EC 2.7.1.11
   ATP + Sedoheptulose 7-phosphate => ADP + H+ + Sedoheptulose 1,7-bisphosphate  (cytoplasm)
   Genes: ERR2230058.contigs.RAST.CDS.1659 or ERR2230058.contigs.RAST.CDS.1174
   MetaNetX MNXR4174

8. 2-Deoxy-D-Ribose 1-Phosphate 1, 5-Phosphomutase Ec:5.4.2.7
   2-Deoxy-D-ribose 1-phosphate <=> 2-deoxy-D-ribose 5-phosphate(2-)  (cytoplasm)
   Genes: ERR2230058.contigs.RAST.CDS.2453
   MetaNetX MNXR4396

9. D-Glucono-1,5-lactone lactonohydrolase, EC 3.1.1.17
   Gluconolactone + H2O <=> D-gluconate + H+  (cytoplasm)
   Genes: ERR2230058.contigs.RAST.CDS.947
   MetaNetX MNXR5689

10. Phosphopentomutase, EC 5.4.2.-, 5.4.2.2, 5.4.2.7
   alpha-D-Ribose 1-phosphate <=> alpha-D-Ribose 5-phosphate  (cytoplasm)
   Genes: ERR2230058.contigs.RAST.CDS.2453
   MetaNetX MNXR103115

11. Phosphoribosylpyrophosphate Synthetase, EC 2.7.6.1
   ATP + alpha-D-Ribose 5-phosphate <=> AMP + H+ + 5-Phospho-alpha-D-ribose 1-diphosphate  (cytoplasm)
   Genes: ERR2230058.contigs.RAST.CDS.1088
   MetaNetX MNXR103215

12. Ribose-5-Phosphate Isomerase, EC 5.3.1.6
   alpha-D-Ribose 5-phosphate <=> D-ribulose 5-phosphate(2-)  (cytoplasm)
   Genes: ERR2230058.contigs.RAST.CDS.579 or ERR2230058.contigs.RAST.CDS.1118
   MetaNetX MNXR104084

13. Ribulose 5-Phosphate 3-Epimerase, EC 5.1.3.1
   D-ribulose 5-phosphate(2-) <=> D-xylulose 5-phosphate(2-)  (cytoplasm)
   Genes: ERR2230058.contigs.RAST.CDS.595 or ERR2230058.contigs.RAST.CDS.1248
   KEGG R01529; MetaNetX MNXR104083

14. Ribokinase, EC 2.7.1.15
   ATP + D-ribose => ADP + H+ + alpha-D-Ribose 5-phosphate  (cytoplasm)
   Genes: ERR2230058.contigs.RAST.CDS.581
   MetaNetX MNXR103431

15. Xylitol Dehydrogenase (D-Xyulose-Forming), EC 1.1.1.9
   NAD+ + xylitol <=> H+ + NADH + D-xylulose  (cytoplasm)
   Genes: ERR2230058.contigs.RAST.CDS.627
   MetaNetX MNXR84426